MapMan bin: Solute transport > carrier-mediated transport > MPC pyruvate carrier complex > component MPC1
Species: Malus domestica
Database: MapMan bin assignment (PLAZA 5.0)
Identifier: 24.2.22.1
Parent bin: Solute transport > carrier-mediated transport > MPC pyruvate carrier complex

Genes assigned to this bin (2):
- MD06G1147100
- MD14G1161000
